Thiamine diphosphate biosynthesis in Cuneatibacter caecimuris

Class: Cofactor biosynthesis. Proteins placed by automatic annotation (unreviewed entries).

Member: tRNA uracil 4-sulfurtransferase (EC 2.8.1.4). Genes: thiI (EV209_0772, A0A4Q7PTM4)
  [ThiI sulfur-carrier protein]-S-sulfanyl-L-cysteine + a uridine in tRNA + 2 reduced [2Fe-2S]-[ferredoxin] + ATP + H(+) = [ThiI sulfur-carrier protein]-L-cysteine + a 4-thiouridine in tRNA + 2 oxidized [2Fe-2S]-[ferredoxin] + AMP + diphosphate [RHEA:24176]
  [ThiS sulfur-carrier protein]-C-terminal Gly-Gly-AMP + S-sulfanyl-L-cysteinyl-[cysteine desulfurase] + AH2 = [ThiS sulfur-carrier protein]-C-terminal-Gly-aminoethanethioate + L-cysteinyl-[cysteine desulfurase] + A + AMP + 2 H(+) [RHEA:43340]
